Response to Aluminum stress

Organism: Prunus avium
Source: Plant Reactome R-PAV-9639136; GO: response to aluminum ion (GO:0010044)

Inferred computationally, by protein orthology, from the curated rice pathway; names of forms and residue numbers follow that pathway's proteins.

Part of: Response to heavy metals

Steps (the source gives no order):

(1) Efflux of UDP-Glucose
Reaction: UDP-Glc [cytosol] → UDP-Glc [extracellular region]
Enzyme or catalyst: STAR1:STAR2 [plasma membrane], UDP-glucose transmembrane transporter activity
Where:
  UDP-Glc = UDP-alpha-D-glucose(2-)
  STAR1:STAR2 = complex of Ghost homologue of STAR1, ALS3

(2) Influx of Al3+
Reaction: Al3+ [extracellular region] → Al3+ [cytosol]
Enzyme or catalyst: Pav_sc0000195.1_g330.1.mk [plasma membrane], aluminum ion transmembrane transporter activity
Where:
  Al3+ = aluminium(3+)

(3) Chelation of Al by peptide
Reaction: Pav_sc0002156.1_g200.1.mk [plasma membrane] + Al3+ [extracellular region] → CDT3:Al [plasma membrane]
Where:
  CDT3:Al = complex of Pav_sc0002156.1_g200.1.mk, Al3+

(4) Efflux of citrate
Reaction: CIT [cytosol] → CIT [extracellular region]
Enzyme or catalyst: Homologues of FRDL2 [plasma membrane], citrate transmembrane transporter activity
Where:
  CIT = citrate(3-)
  Homologues of FRDL2 = any of Pav_sc0004348.1_g110.1.mk, Pav_sc0004348.1_g080.1.mk, Pav_sc0004348.1_g180.1.mk

Participating genes (6): ALS3, Pav_sc0000195.1_g330.1.mk, Pav_sc0002156.1_g200.1.mk, Pav_sc0004348.1_g080.1.mk, Pav_sc0004348.1_g110.1.mk, Pav_sc0004348.1_g180.1.mk